phosphatidylglycerol biosynthesis II (non-plastidic)

Organism: Zea mays HP301
Source: MaizeGDB_E2P2_HP301 E2P2 pathway table (computationally predicted pathway/genome database)

Identifier: PWY4FS-8
Pathway class: Phosphatidylglycerol Biosynthesis
Sub-pathways: CDP-diacylglycerol biosynthesis I
Evidence in the reference record: computational

Summary (from the reference record of this pathway):
The biosynthesis of phosphatidylglycerol occurs at three subcellular locations, chloroplast, mitochondrion and ER. The chloroplastidic pathway (phosphatidylglycerol biosynthesis I (plastidic)) utilizes acyl-ACP as the acyl-donor [PMID 16774646], whereas the non-chloroplastidic pathway (depicted here) uses acyl-CoA as the acyl-donor.

Steps:
[CDP-diacylglycerol biosynthesis I]
1. glycerone phosphate + NAD(P)H + H+ => sn-glycerol 3-phosphate + NAD(P)+ (EC 1.1.1.94; GLYC3PDEHYDROGBIOSYN-RXN)
   no enzyme is linked to this step in the database
2. an acyl-CoA + sn-glycerol 3-phosphate => a 2-lysophosphatidate + coenzyme A (EC 2.3.1.15; RXN-1381)
   enzyme: glycerol-3-phosphate 1-O-acyltransferase, encoded by Zm00027ab005620, Zm00027ab024770, Zm00027ab048400, Zm00027ab056750, Zm00027ab064000, Zm00027ab116660, Zm00027ab128750, Zm00027ab138490, Zm00027ab149430, Zm00027ab161270, Zm00027ab175540, Zm00027ab229010, Zm00027ab294750, Zm00027ab328070, Zm00027ab352350, Zm00027ab356250, Zm00027ab363960, Zm00027ab401460
3. an acyl-CoA + a 2-lysophosphatidate => a phosphatidate + coenzyme A (EC 2.3.1.51; RXN-1623)
   enzyme: 1-acylglycerol-3-phosphate O-acyltransferase, encoded by Zm00027ab103560, Zm00027ab115970, Zm00027ab153330, Zm00027ab167990, Zm00027ab225040, Zm00027ab297090
4. CTP + a phosphatidate + H+ => a CDP-diacylglycerol + diphosphate (EC 2.7.7.41; CDPDIGLYSYN-RXN)
   enzyme: phosphatidate cytidylyltransferase, encoded by Zm00027ab098670, Zm00027ab154590, Zm00027ab205280, Zm00027ab212600, Zm00027ab234940, Zm00027ab285800, Zm00027ab375280, Zm00027ab427620
5. a CDP-diacylglycerol + sn-glycerol 3-phosphate => CMP + a phosphatidylglycerophosphate + H+ (EC 2.7.8.5; PHOSPHAGLYPSYN-RXN)
   enzyme: CDP-diacylglycerol--glycerol-3-phosphate 1-phosphatidyltransferase, encoded by Zm00027ab152980
6. a phosphatidylglycerophosphate + H2O => a phosphatidylglycerol + phosphate (EC 3.1.3.27; PGPPHOSPHA-RXN)
   enzyme: phosphatidylglycerophosphatase, encoded by Zm00027ab152750

Genes (34): Zm00027ab005620, Zm00027ab024770, Zm00027ab048400, Zm00027ab056750, Zm00027ab064000, Zm00027ab116660, Zm00027ab128750, Zm00027ab138490, Zm00027ab149430, Zm00027ab161270, Zm00027ab175540, Zm00027ab229010, Zm00027ab294750, Zm00027ab328070, Zm00027ab352350, Zm00027ab356250, Zm00027ab363960, Zm00027ab401460, Zm00027ab103560, Zm00027ab115970, Zm00027ab153330, Zm00027ab167990, Zm00027ab225040, Zm00027ab297090, Zm00027ab098670, Zm00027ab154590, Zm00027ab205280, Zm00027ab212600, Zm00027ab234940, Zm00027ab285800, Zm00027ab375280, Zm00027ab427620, Zm00027ab152980, Zm00027ab152750
